fatty acid beta-oxidation II (peroxisome) in Mycobacteroides saopaulense
Subsystem of 1578165.6 (emmamglass/ProbioticsAndWomensHealth), a genome-scale metabolic model of Mycobacteroides saopaulense. It holds 3 reactions and 28 genes.
The model file names no subsystems; reactions are grouped by the subsystem or pathway that their identifiers have in BiGG, VMH, KEGG or MetaCyc, so a group may be only a fragment of its pathway.
The model names genes by KEGG entries, such as bpf:BpOF4_07045. These are probably homologs, not this organism's own genes.

1. Acyl-Coa Oxidase (rxn35693_c), EC 1.3.3.6
   Hexanoyl-CoA + O2 -> (2E)-Hexenoyl-CoA + H2O2  (cytosol)
   Genes: bpf:BpOF4_07045 or reh:H16_B0752 or rha:RHA1_ro02715 or rca:Rcas_1889 or msao:MYCSP_01415 or msao:MYCSP_22455 or msao:MYCSP_04660 or msao:MYCSP_16100 or rpa:RPA1710 or rpa:RPA1709 or fnu:FN1424 or rpc:RPC_2197 or msao:MYCSP_01070 or mche:BB28_17780 or psee:FRP1_20730 or thep:DYI95_006245 or ptb:DER53_04220 or rha:RHA1_ro10306 or cdo:CDOO_09020 or msao:MYCSP_16735 or psey:GU243_03785 or msao:MYCSP_08070 or rpt:Rpal_1908 or cuh:BJN34_31060 or bbet:F8237_09150 or bmb:BruAb1_1314 or fre:Franean1_4497 or msao:MYCSP_16490

2. Acyl-Coa Oxidase (rxn35692_c), EC 1.3.3.6
   Myristoyl-CoA + O2 -> (2E)-Tetradecenoyl-CoA + H2O2  (cytosol)
   Genes: rha:RHA1_ro02715 or rca:Rcas_1889 or msao:MYCSP_01415 or msao:MYCSP_22455 or msao:MYCSP_04660 or msao:MYCSP_16100 or rpa:RPA1710 or rpa:RPA1709 or rpc:RPC_2197 or msao:MYCSP_01070 or mche:BB28_17780 or psee:FRP1_20730 or rha:RHA1_ro10306 or cdo:CDOO_09020 or msao:MYCSP_16735 or psey:GU243_03785 or msao:MYCSP_08070 or rpt:Rpal_1908 or cuh:BJN34_31060 or bbet:F8237_09150 or fre:Franean1_4497 or msao:MYCSP_16490

3. Acyl-Coa Oxidase (rxn35691_c), EC 1.3.3.6
   O2 + Palmitoyl-CoA -> (2E)-Hexadecenoyl-CoA + H2O2  (cytosol)
   Genes: rha:RHA1_ro02715 or rca:Rcas_1889 or msao:MYCSP_01415 or msao:MYCSP_22455 or msao:MYCSP_04660 or msao:MYCSP_16100 or rpa:RPA1710 or rpa:RPA1709 or rpc:RPC_2197 or msao:MYCSP_01070 or mche:BB28_17780 or psee:FRP1_20730 or rha:RHA1_ro10306 or cdo:CDOO_09020 or msao:MYCSP_16735 or psey:GU243_03785 or msao:MYCSP_08070 or rpt:Rpal_1908 or cuh:BJN34_31060 or bbet:F8237_09150 or fre:Franean1_4497 or msao:MYCSP_16490